Lipid metabolism > lipid trafficking > endoplasmic reticulum-plastid lipid transfer > TGD lipid importer complex
Oropetium thomaeum, MapMan bin assignment (PLAZA 5.0)

Identifier: 5.8.2.2
Parent bin: Lipid metabolism > lipid trafficking > endoplasmic reticulum-plastid lipid transfer
Child terms with annotated genes: Lipid metabolism > lipid trafficking > endoplasmic reticulum-plastid lipid transfer > TGD lipid importer complex > permease component TGD1 (1); Lipid metabolism > lipid trafficking > endoplasmic reticulum-plastid lipid transfer > TGD lipid importer complex > substrate binding component TGD2 (1); Lipid metabolism > lipid trafficking > endoplasmic reticulum-plastid lipid transfer > TGD lipid importer complex > ATPase component TGD3 (1)

Lipid metabolism > lipid trafficking > endoplasmic reticulum-plastid lipid transfer > TGD lipid importer complex > permease component TGD1 (1):
Ot_Chr6_g12314

Lipid metabolism > lipid trafficking > endoplasmic reticulum-plastid lipid transfer > TGD lipid importer complex > substrate binding component TGD2 (1):
Ot_Chr3_g10083

Lipid metabolism > lipid trafficking > endoplasmic reticulum-plastid lipid transfer > TGD lipid importer complex > ATPase component TGD3 (1):
Ot_Chr2_g06371
